Organism: Pseudocercospora eumusae. Proteins placed by automatic annotation (unreviewed entries).

Member: phosphatidylethanolamine N-methyltransferase (EC 2.1.1.17). Genes: AC578_281 (A0A139H6U6)
  a 1,2-diacyl-sn-glycero-3-phosphoethanolamine + S-adenosyl-L-methionine = a 1,2-diacyl-sn-glycero-3-phospho-N-methylethanolamine + S-adenosyl-L-homocysteine + H(+) [RHEA:11164]
Member: phosphatidyl-N-methylethanolamine N-methyltransferase (EC 2.1.1.71). Genes: AC578_8242 (A0A139HDZ4)
  a 1,2-diacyl-sn-glycero-3-phospho-N,N-dimethylethanolamine + S-adenosyl-L-methionine = a 1,2-diacyl-sn-glycero-3-phosphocholine + S-adenosyl-L-homocysteine + H(+) [RHEA:32739]
  a 1,2-diacyl-sn-glycero-3-phospho-N-methylethanolamine + S-adenosyl-L-methionine = a 1,2-diacyl-sn-glycero-3-phospho-N,N-dimethylethanolamine + S-adenosyl-L-homocysteine + H(+) [RHEA:32735]

Pathway: phosphatidylcholine biosynthesis (phospholipid metabolism) in Pseudocercospora eumusae.
